Hydrogen sulfide biosynthesis in Citrus sinensis

Class: Sulfur metabolism. Proteins placed by automatic annotation (unreviewed entries).

Sub-pathway: sulfite from sulfate
Step 2 of 3: adenylyl-sulfate kinase (EC 2.7.1.25). Genes: CISIN_1g029630mg (A0A067EVR3), CISIN_1g023675mg (A0A067GJN7)
  adenosine 5'-phosphosulfate + ATP = 3'-phosphoadenylyl sulfate + ADP + H(+) [RHEA:24152]
